A KEGG organism pathway
Organism: Sciurus carolinensis (gray squirrel) (Eukaryotes > Animals > Mammals > Rodents)
Derived from the reference map by orthology, which does not show that the pathway is active here.

## Reactions
* L-Selenocysteine => L-Alanine + Hydrogen selenide. L-Selenocysteine + Reduced acceptor <=> Hydrogen selenide + L-Alanine + Acceptor (R03599, EC 4.4.1.16). Catalysed by selenocysteine lyase: Scly (124979964).
* Hydrogen selenide => Selenophosphoric acid. ATP + Hydrogen selenide + H2O <=> AMP + Selenophosphoric acid + Orthophosphate (R03595, EC 2.7.9.3). Catalysed by selenide, water dikinase: Sephs1 (124961798), Sephs2 (124970291), 124973866.
* O-Phosphoseryl-tRNA(Sec) + Selenophosphoric acid => L-Selenocysteinyl-tRNA(Sec). O-Phosphoseryl-tRNA(Sec) + Selenophosphoric acid + H2O <=> L-Selenocysteinyl-tRNA(Sec) + 2 Orthophosphate (R08224, EC 2.9.1.2). Catalysed by O-phospho-L-seryl-tRNASec:L-selenocysteinyl-tRNA synthase: Sepsecs (124995121).
* Dimethyl selenide <=> Trimethylselenonium. S-Adenosyl-L-methionine + Dimethyl selenide <=> S-Adenosyl-L-homocysteine + Trimethylselenonium (R09370, EC 2.1.1.96). Catalysed by methyltransferase: Inmt (124991696).
* Selenate => Adenylyl selenate. ATP + Selenate <=> Diphosphate + Adenylyl selenate (R04929, EC 2.7.7.4). Catalysed by 3'-phosphoadenosine 5'-phosphosulfate synthase: Papss2 (124984524), Papss1 (124994769).
* Se-Methyl-L-selenocysteine => Methaneselenol. Se-Methyl-L-selenocysteine + H2O <=> Pyruvate + Ammonia + Methaneselenol (R09366, EC 4.4.1.1, 4.4.1.13). Catalysed by kynurenine---oxoglutarate transaminase / cysteine-S-conjugate beta-lyase / glutamine---phenylpyruvate transaminase: Kyat1 (124964355), Kyat3 (124977489); cystathionine gamma-lyase: Cth (124992710), 124993705.
* Se-Methyl-L-selenocysteine => Methylselenopyruvate. Se-Methyl-L-selenocysteine + 4-Methylthio-2-oxobutanoic acid <=> Methylselenopyruvate + L-Methionine (R09373, EC 2.6.1.-). Catalysed by kynurenine---oxoglutarate transaminase / cysteine-S-conjugate beta-lyase / glutamine---phenylpyruvate transaminase: Kyat1, Kyat3.
* L-Selenocystathionine => Selenohomocysteine. L-Selenocystathionine + H2O <=> Selenohomocysteine + Ammonia + Pyruvate (R04941, EC 4.4.1.13). Catalysed by kynurenine---oxoglutarate transaminase / cysteine-S-conjugate beta-lyase / glutamine---phenylpyruvate transaminase: Kyat1, Kyat3.
* Selenohomocysteine => L-Selenomethionine. Selenohomocysteine + 5-Methyltetrahydropteroyltri-L-glutamate <=> L-Selenomethionine + Tetrahydropteroyltri-L-glutamate (R09365, EC 2.1.1.13). Catalysed by 5-methyltetrahydrofolate--homocysteine methyltransferase: Mtr (124961604).
* L-Selenomethionine => Methaneselenol. L-Selenomethionine + H2O <=> Methaneselenol + Ammonia + 2-Oxobutanoate (R04770, EC 4.4.1.1). Catalysed by cystathionine gamma-lyase: Cth, 124993705.
* L-Selenomethionine => Selenomethionyl-tRNA(Met). ATP + L-Selenomethionine + tRNA(Met) <=> AMP + Diphosphate + Selenomethionyl-tRNA(Met) (R04773, EC 6.1.1.10). Catalysed by methionyl-tRNA synthetase: Mars2 (124980219), Mars1 (124983173).
* Selenite => Hydrogen selenide. Hydrogen selenide + 3 NADP+ + 3 H2O <=> Selenite + 3 NADPH + 5 H+ (R03596, EC 1.8.1.9). Catalysed by thioredoxin reductase (NADPH): Txnrd3 (124971131), Txnrd1 (124982105), Txnrd2 (124991089).
* L-Seryl-tRNA(Sec) => O-Phosphoseryl-tRNA(Sec). L-Seryl-tRNA(Sec) + ATP <=> O-Phosphoseryl-tRNA(Sec) + ADP (R08223, EC 2.7.1.164). Catalysed by O-phosphoseryl-tRNA(Sec) kinase: Pstk (124985279).
* Methylselenic acid => Methaneselenol. 2 NADPH + 2 H+ + Methylselenic acid <=> 2 NADP+ + 2 H2O + Methaneselenol (R09372, EC 1.8.1.9). Catalysed by thioredoxin reductase (NADPH): Txnrd3, Txnrd1, Txnrd2.

This pathway is Selenocompound metabolism - Sciurus carolinensis (gray squirrel).
KEGG pathway ncar00450
Class: Metabolism > Metabolism of other amino acids
